Pathway: Tyrosine metabolism - Erythrobacteraceae bacterium WH01K
KEGG pathway ebk00350
Organism: Erythrobacteraceae bacterium WH01K (Prokaryotes > Bacteria > Alphaproteobacteria > unclassified Erythrobacteraceae)
Projected from a reference pathway through KEGG orthologs, so not all of it need apply to this organism.
Only part of this genome's gene assignments is listed here.
Class: Metabolism > Amino acid metabolism

Reactions
- L-Tyrosine <=> 3-(4-Hydroxyphenyl)pyruvate. L-Tyrosine + 2-Oxoglutarate <=> 3-(4-Hydroxyphenyl)pyruvate + L-Glutamate (R00734, EC 2.6.1.9). Catalysed by histidinol-phosphate aminotransferase: hisC (PF049_03900).
- 4-Maleylacetoacetate <=> 4-Fumarylacetoacetate (R03181, EC 5.2.1.2). Catalysed by maleylacetoacetate isomerase: maiA (PF049_11855).
- 4-Hydroxyphenylacetate => 3,4-Dihydroxyphenylacetate. 4-Hydroxyphenylacetate + Oxygen + NADH + H+ <=> 3,4-Dihydroxyphenylacetate + NAD+ + H2O (R02698, EC 1.14.14.9). Catalysed by 4-hydroxyphenylacetate 3-hydroxylase, reductase component: PF049_00520.
